# Monobactam biosynthesis - Malaciobacter molluscorum
KEGG pathway amol00261
Organism: Malaciobacter molluscorum (Prokaryotes > Bacteria > Campylobacterota > Malaciobacter)
Projected from a reference pathway through KEGG orthologs, so not all of it need apply to this organism.
Class: Metabolism > Biosynthesis of other secondary metabolites

Monobactams are beta-lactam antibiotics containing a monocyclic beta-lactam nucleus, which is structurally different from penicillin and cephalosporin core structures with another fused ring. This diagram shows biosynthesis of nocardicin A, a naturally occurring monobactam, via the pentapeptide formed by condensation of L-4-hydroxyphenylglycine (L-pHPG), L-arginine and L-serine. Other naturally occurring monobactams are also shown but the biosynthetic pathway is not yet fully characterized. Sulfazecin and other 3-aminomonobactamic acid derivatives are derived from serine or threonine, and tabtoxinine-beta-lactam is a phytotoxin. Aztreonam, a synthetic monobactam originally isolated as SQ 26,180 from Chromobacterium violaceum, is the first clinically used monobactam.

Reactions
L-Aspartate => 4-Phospho-L-aspartate. ATP + L-Aspartate <=> ADP + 4-Phospho-L-aspartate (R00480, EC 2.7.2.4). Catalysed by aspartate kinase: lysC (AMOL_1452), AMOL_1621.
Sulfate => Adenylyl sulfate. ATP + Sulfate <=> Diphosphate + Adenylyl sulfate (R00529, EC 2.7.7.4). Catalysed by sulfate adenylyltransferase subunit 1: cysN (AMOL_2750); sulfate adenylyltransferase subunit 2: cysD (AMOL_2749).
Pyruvate + L-Aspartate 4-semialdehyde => (2S,4S)-4-Hydroxy-2,3,4,5-tetrahydrodipicolinate. L-Aspartate 4-semialdehyde + Pyruvate <=> (2S,4S)-4-Hydroxy-2,3,4,5-tetrahydrodipicolinate + H2O (R10147, EC 4.3.3.7). Catalysed by 4-hydroxy-tetrahydrodipicolinate synthase: dapA (AMOL_1853).
(2S,4S)-4-Hydroxy-2,3,4,5-tetrahydrodipicolinate => 2,3,4,5-Tetrahydrodipicolinate. 2,3,4,5-Tetrahydrodipicolinate + NAD+ + H2O <=> (2S,4S)-4-Hydroxy-2,3,4,5-tetrahydrodipicolinate + NADH + H+ (R04198, EC 1.17.1.8). Catalysed by 4-hydroxy-tetrahydrodipicolinate reductase: dapB (AMOL_0287).
(2S,4S)-4-Hydroxy-2,3,4,5-tetrahydrodipicolinate => 2,3,4,5-Tetrahydrodipicolinate. 2,3,4,5-Tetrahydrodipicolinate + NADP+ + H2O <=> (2S,4S)-4-Hydroxy-2,3,4,5-tetrahydrodipicolinate + NADPH + H+ (R04199, EC 1.17.1.8). Catalysed by 4-hydroxy-tetrahydrodipicolinate reductase: dapB.

Other genes on the map
asd (AMOL_1927): aspartate-semialdehyde dehydrogenase [K00133; EC 1.2.1.11]
